S-adenosyl-L-methionine biosynthesis in Pontibacillus litoralis JSM 072002

Class: Amino-acid biosynthesis. Proteins placed by automatic annotation (unreviewed entries).

Sub-pathway: S-adenosyl-L-methionine from L-methionine
Step 1 of 1: methionine adenosyltransferase (EC 2.5.1.6). Genes: metK (N784_03960, A0A0A5G3X9)
  L-methionine + ATP + H2O = S-adenosyl-L-methionine + phosphate + diphosphate [RHEA:21080]
